RNA processing > messenger ribonucleoparticle (mRNP) export > mRNP remodeling > regulatory factor (LNO1)
Eragrostis curvula, MapMan bin assignment (PLAZA 5.0)

Identifier: 16.10.3.3
Parent bin: RNA processing > messenger ribonucleoparticle (mRNP) export > mRNP remodeling

Genes assigned to this bin (1):
- EJB05_10491
